superpathway of pyrimidine deoxyribonucleotides de novo biosynthesis

Organism: Oryza glaberrima
Source: OglaberrimaCyc enzyme list, placed on PMN pathways by enzyme name (computationally predicted pathway/genome database)

Reactions in order:
[UMP biosynthesis I]
1. 2 ATP + L-glutamine + hydrogen carbonate + H2O => L-glutamate + carbamoyl phosphate + 2 ADP + phosphate + 2 H+ (EC 6.3.5.5; CARBPSYN-RXN)
   enzyme: carbamoyl phosphate synthetase, encoded by ORGLA01G0165700
2. L-aspartate + carbamoyl phosphate => H+ + N-carbamoyl-L-aspartate + phosphate (EC 2.1.3.2; ASPCARBTRANS-RXN)
   enzyme: aspartate carbamoyltransferase, encoded by ORGLA08G0066100
3. H+ + N-carbamoyl-L-aspartate => (S)-dihydroorotate + H2O (EC 3.5.2.3; DIHYDROOROT-RXN)
   enzyme: dihydroorotase, encoded by ORGLA01G0251300
4. an electron-transfer quinone + (S)-dihydroorotate [in] => an electron-transfer quinol + orotate [in] (EC 1.3.5.2; DIHYDROOROTATE-DEHYDROGENASE-RXN; location: inner membrane (sensu Gram-negative Bacteria))
   enzyme: dihydroorotate dehydrogenase, encoded by ORGLA04G0258200, ORGLA03G0402400
5. 5-phospho-α-D-ribose 1-diphosphate + orotate => orotidine 5'-phosphate + diphosphate (EC 2.4.2.10; OROPRIBTRANS-RXN)
   enzyme: orotate phosphoribosyltransferase, encoded by ORGLA01G0378900, ORGLA01G0379000
6. orotidine 5'-phosphate + H+ => UMP + CO2 (EC 4.1.1.23; OROTPDECARB-RXN)
   enzyme: orotidine-5'-phosphate decarboxylase, encoded by ORGLA01G0378900, ORGLA01G0379000
[UTP and CTP de novo biosynthesis]
7. ATP + UMP => ADP + UDP (EC 2.7.4.22, 2.7.4.14; RXN-12002)
   enzyme: UMP kinase, encoded by ORGLA04G0085500, ORGLA04G0002600, ORGLA07G0176600, ORGLA02G0299700, ORGLA06G0060700, ORGLA01G0387800, ORGLA06G0006200
8. ATP + UDP => ADP + UTP (EC 2.7.4.6; UDPKIN-RXN)
   no enzyme is linked to this step in the database
9. ATP + UTP + L-glutamine + H2O => 2 H+ + ADP + phosphate + CTP + L-glutamate (EC 6.3.4.2; CTPSYN-RXN)
   enzyme: CTP synthetase, encoded by ORGLA03G0414200, ORGLA12G0135700, ORGLA05G0228600, ORGLA05G0230200, ORGLA01G0203300, ORGLA01G0183200
[pyrimidine deoxyribonucleotides de novo biosynthesis I]
10. UDP + a reduced thioredoxin => dUDP + an oxidized thioredoxin + H2O (EC 1.17.4.1; UDPREDUCT-RXN)
   enzyme: ribonucleoside-diphosphate reductase, encoded by ORGLA02G0316300, ORGLA06G0093000, ORGLA06G0042600, ORGLA06G0016700
11. ATP + dUDP => ADP + dUTP (EC 2.7.4.6; DUDPKIN-RXN)
   no enzyme is linked to this step in the database
12. dUTP + H2O => H+ + dUMP + diphosphate (EC 3.6.1.23, 3.6.1.9; DUTP-PYROP-RXN)
   enzyme: dUTP diphosphatase, encoded by ORGLA06G0251400, ORGLA03G0267500
13. a 5,10-methylenetetrahydrofolate + dUMP => dTMP + a 7,8-dihydrofolate (EC 2.1.1.45; THYMIDYLATESYN-RXN)
   enzyme: thymidylate synthase, encoded by ORGLA12G0101900, ORGLA11G0116900
14. ATP + dTMP => ADP + dTDP (EC 2.7.4.12, 2.7.4.13, 2.7.4.9; DTMPKI-RXN)
   enzyme: dTMP kinase, encoded by ORGLA01G0115300, ORGLA07G0184600, ORGLA05G0039000
15. ATP + dTDP => ADP + dTTP (EC 2.7.4.6; DTDPKIN-RXN)
   no enzyme is linked to this step in the database
16. H2O + CTP => H+ + phosphate + CDP (EC 3.6.1.15; RXN-12195)
   no enzyme is linked to this step in the database
17. CDP + a reduced thioredoxin => dCDP + an oxidized thioredoxin + H2O (EC 1.17.4.1; CDPREDUCT-RXN)
   enzyme: ribonucleoside-diphosphate reductase, encoded by ORGLA02G0316300, ORGLA06G0093000, ORGLA06G0042600, ORGLA06G0016700
18. ATP + dCDP => ADP + dCTP (EC 2.7.4.6; DCDPKIN-RXN)
   no enzyme is linked to this step in the database

Genes (31): ORGLA01G0165700, ORGLA08G0066100, ORGLA01G0251300, ORGLA04G0258200, ORGLA03G0402400, ORGLA01G0378900, ORGLA01G0379000, ORGLA04G0085500, ORGLA04G0002600, ORGLA07G0176600, ORGLA02G0299700, ORGLA06G0060700, ORGLA01G0387800, ORGLA06G0006200, ORGLA03G0414200, ORGLA12G0135700, ORGLA05G0228600, ORGLA05G0230200, ORGLA01G0203300, ORGLA01G0183200, ORGLA02G0316300, ORGLA06G0093000, ORGLA06G0042600, ORGLA06G0016700, ORGLA06G0251400, ORGLA03G0267500, ORGLA12G0101900, ORGLA11G0116900, ORGLA01G0115300, ORGLA07G0184600, ORGLA05G0039000

Identifier: PWY-7211
Pathway class: Pyrimidine Deoxyribonucleotide De Novo Biosynthesis
Sub-pathways: UTP and CTP de novo biosynthesis; UMP biosynthesis I; superpathway of pyrimidine ribonucleotides de novo biosynthesis; pyrimidine deoxyribonucleotides de novo biosynthesis I
Linked pathways: L-glutamine -> L-glutamine biosynthesis I; L-aspartate -> L-aspartate biosynthesis

Summary (from the reference record of this pathway):
General Background Pyrimidine and purine nucleoside triphosphates are the activated precursors of DNA and RNA. The pyrimidine deoxyribonucleoside triphosphate dCTP and dTTP are incorporated into DNA while the ribonucleoside triphosphates CTP and UTP are incorporated into RNA. In addition, their diphosphates form activated derivatives of other molecules, such as UDP-α-D-glucose, CMP-3-deoxy-β-D-manno-octulosonate and dTDP-α-D-fucopyranose, for use in biosynthesis of polysaccharides, glycoproteins and phospholipids [PMID 9576794, 12369616, 16024685, 16669783]. In addition to de novo biosynthesis, salvage pathways reutilize exogenous free bases and nucleosides and some of the resulting pyrimidine nucleotides can enter the de novo biosynthesis pathways (see pyrimidine ribonucleosides salvage I, pyrimidine nucleobases salvage I and pyrimidine deoxyribonucleosides salvage). The de novo biosynthetic pathways consume relatively large amounts of high energy phosphate and reducing power, and thus organisms prefer to use salvage pathways when possible. However, the de novo biosynthetic pathways are necessary when exogenous precursors are limiting. In order to conserve resources, the de novo pathways are regulated both by allosteric enzymes and at the gene expression level. These essential, evolutionarily conserved biosynthetic and salvage pathways are found in both prokaryotes and eukaryotes. The pyrimidine nucleotide de novo biosynthetic pathway derives in part from the central metabolic precursors oxaloacetate and D-ribose 5-phosphate. L-aspartate, a precursor of pyrimidine ribonucleotides, is derived from oxaloacetate, which is generated in the TCA cycle. About This Pathway This superpathway illustrates the universal do novo biosynthetic route for producing pyrimidine ribonucleotides (CDP and UDP), and the most common route in which these ribonucleotides are converted to the deoxyribonucleotides, including the DNA-specific thymine deoxyribonucleoside triphosphate dTTP. This pathway is universal, and is found in archaea, bacteria, fungi, plants and animals. Deoxyribonucleotides are synthesized by reduction of ribonucleotides at the C2' position, which in this pathway is catalyzed by the rate-limiting enzyme EC 1.17.4.1, ribonucleoside-diphosphate reductase. Since this enzyme, which plays a central role in DNA replication and repair, can only perform the reduction of nucleoside-diphosphates, the conversion of the product of de novo biosynthesis, UMP, to a deoxyuridine form requires phosphorylation to UDP followed by reduction to dUDP. Likewise, reduction of the first cytidine-nucleotide that is formed de novo, CTP, to a deoxycytidine form requires dephosphorylation to CDP followed by reduction to dCDP. Formation of the DNA-specific end product dTTP requires reductive methylation of dUMP to dTMP by 5,10-methylenetetrahydropteroyl mono-L-glutamate catalyzed by thymidylate synthase (EC 2.1.1.45). The enzyme only accepts the mono-phosphorylated form dUMP. Thus, the first deoxyuridine nucleotide that is formed, dUDP, needs to be converted to the monophosphate form. This is done in two steps - phosphorylation to dUTP, followed by the removal of a diphosphate group, resulting in dUMP. Once dTMP is formed, two phosphorylations follow to form dTTP. The first step is catalyzed by the highly specific thymidylate kinase, while the second step is catalyzed by the broad substrate range enzyme nucleoside diphosphate kinase. In organisms that contain the enzyme dCTP deaminase (EC 3.5.4.13"), a second route forms dUMP from dCDP. dCDP is phosphorylated to dCTP, followed by deamination to dUTP and hydrolysis to dUMP (see pyrimidine deoxyribonucleotides de novo biosynthesis II).
